A KEGG organism pathway
Organism: Mesomycoplasma lagogenitalium (Prokaryotes > Bacteria > Mycoplasmatota > Mesomycoplasma)
The steps and any description are KEGG's general ones. This genome's genes are matched to them by orthology.
Only part of this genome's gene assignments is listed here.

Reactions
* Tetrahydrofolate <=> 5,10-Methylenetetrahydrofolate. 5,10-Methylenetetrahydrofolate + Glycine + H2O <=> Tetrahydrofolate + L-Serine (R00945, EC 2.1.2.1). Catalysed by glycine hydroxymethyltransferase: glyA (QEG99_01945).
* L-Methionine => S-Adenosyl-L-methionine. Orthophosphate + Diphosphate + S-Adenosyl-L-methionine <=> ATP + L-Methionine + H2O (R00177, EC 2.5.1.6). Catalysed by S-adenosylmethionine synthetase: metK (QEG99_00575).

Other genes on the map
* lpdA (QEG99_00980): dihydrolipoyl dehydrogenase [K00382; EC 1.8.1.4]

The pathway described above: One carbon pool by folate - Mesomycoplasma lagogenitalium
KEGG pathway mlag00670
Class: Metabolism > Metabolism of cofactors and vitamins
